Clusters of the STRING functional association network
Organism: Pneumocystis murina B123

Mixed, incl. SPX domain, and Dilute domain: PNEG_02322, PNEG_00744, PNEG_03435, PNEG_03599, PNEG_00667, PNEG_01353
Mixed, incl. HECT domain, and TRIAD supradomain: PNEG_03254, PNEG_03540, PNEG_02558, PNEG_02506, PNEG_02002, PNEG_00556, PNEG_01749, PNEG_00925, PNEG_00555, PNEG_00554, PNEG_03361, PNEG_03220, PNEG_03006, PNEG_01973, PNEG_00259, PNEG_02959, PNEG_02536, PNEG_01601
Mixed, incl. HECT domain, and Zinc finger, UBR-type: PNEG_02558, PNEG_02002, PNEG_00556, PNEG_00925, PNEG_00555, PNEG_00554, PNEG_03361, PNEG_03220, PNEG_03006, PNEG_00259, PNEG_02959, PNEG_01601
Domain Homologous to E6-AP Carboxyl Terminus with, and Zinc finger, UBR-type: PNEG_02558, PNEG_02002, PNEG_03361, PNEG_03220, PNEG_03006, PNEG_00259
HECT-domain (ubiquitin-transferase), and Ran protein signal transduction: PNEG_00556, PNEG_00925, PNEG_00555, PNEG_00554, PNEG_02959
Mixed, incl. TRIAD supradomain, and Protein phosphatase 2C family: PNEG_03254, PNEG_03540, PNEG_02506, PNEG_01749, PNEG_01973, PNEG_02536
Chromosome passenger complex: PNEG_00631, PNEG_00660, PNEG_00219, PNEG_02478, PNEG_02821
Mixed, incl. Magnesium-dependent protein serine/threonine phosphatase complex, and FAR/SIN/STRIPAK complex: PNEG_02741, PNEG_03318, PNEG_01764, PNEG_00873, PNEG_02211, PNEG_02089, PNEG_00077, PNEG_01390, PNEG_01161, PNEG_01195, PNEG_00680, PNEG_00315, PNEG_00793, PNEG_00445, PNEG_00296, PNEG_03139, PNEG_02599, PNEG_01954, PNEG_01483, PNEG_00196, PNEG_03110, PNEG_01070
Magnesium-dependent protein serine/threonine phosphatase complex, and Cyclin A/B1/B2 associated events during G2/M transition: PNEG_02741, PNEG_03318, PNEG_01764, PNEG_00873, PNEG_02211, PNEG_02089, PNEG_00077, PNEG_01195, PNEG_00315, PNEG_00445, PNEG_03139, PNEG_01483, PNEG_00196
Cyclin A/B1/B2 associated events during G2/M transition: PNEG_00077, PNEG_01195, PNEG_00315, PNEG_00445, PNEG_01483
Protein phosphatase 4 complex, and PTPA superfamily: PNEG_02741, PNEG_01764, PNEG_00873, PNEG_02211, PNEG_02089, PNEG_00196
FAR/SIN/STRIPAK complex, and Mob1/phocein family: PNEG_01161, PNEG_00680, PNEG_00296, PNEG_02599, PNEG_01954, PNEG_01070
Mixed, incl. Histone methylation, and Structural constituent of chromatin: PNEG_03287, PNEG_03305, PNEG_03118, PNEG_02796, PNEG_02128, PNEG_03545, PNEG_02182, PNEG_02212, PNEG_03544, PNEG_01885, PNEG_03399, PNEG_03286, PNEG_02571, PNEG_02590, PNEG_02244, PNEG_02256, PNEG_02364, PNEG_01941, PNEG_01946, PNEG_01772, PNEG_01507, PNEG_01170, PNEG_00910, PNEG_00686, PNEG_00110, PNEG_02650, PNEG_02243, PNEG_02332, PNEG_00870, PNEG_00957, PNEG_00564, PNEG_00597, PNEG_00674, PNEG_00523, PNEG_00164, PNEG_02701, PNEG_02344, PNEG_01867, PNEG_01924, PNEG_01967, PNEG_01529, PNEG_01145, PNEG_01225, PNEG_00893, PNEG_00404, PNEG_00442
Mixed, incl. Histone methylation, and Structural constituent of chromatin: PNEG_03287, PNEG_03305, PNEG_03118, PNEG_02128, PNEG_03545, PNEG_02182, PNEG_02212, PNEG_03544, PNEG_01885, PNEG_03399, PNEG_03286, PNEG_02571, PNEG_02590, PNEG_02244, PNEG_02256, PNEG_02364, PNEG_01941, PNEG_01946, PNEG_01772, PNEG_01507, PNEG_01170, PNEG_00910, PNEG_00686, PNEG_00110, PNEG_02650, PNEG_02243, PNEG_02332, PNEG_00870, PNEG_00564, PNEG_00597, PNEG_00674, PNEG_00523, PNEG_00164, PNEG_02701, PNEG_02344, PNEG_01867, PNEG_01967, PNEG_01145, PNEG_01225, PNEG_00893, PNEG_00404
Mixed, incl. Histone methylation, and Structural constituent of chromatin: PNEG_03287, PNEG_03305, PNEG_03118, PNEG_02128, PNEG_03545, PNEG_02182, PNEG_02212, PNEG_03544, PNEG_01885, PNEG_03286, PNEG_02571, PNEG_02590, PNEG_02244, PNEG_02364, PNEG_01772, PNEG_01507, PNEG_01170, PNEG_00686, PNEG_00110, PNEG_02650, PNEG_02332, PNEG_00870, PNEG_00564, PNEG_00597, PNEG_00674, PNEG_00523, PNEG_00164, PNEG_02701, PNEG_02344, PNEG_01967, PNEG_01145, PNEG_01225, PNEG_00893, PNEG_00404
Histone methylation, and Structural constituent of chromatin: PNEG_03287, PNEG_03305, PNEG_03118, PNEG_03545, PNEG_02182, PNEG_02212, PNEG_03544, PNEG_03286, PNEG_02571, PNEG_02590, PNEG_02364, PNEG_01507, PNEG_01170, PNEG_00686, PNEG_00110, PNEG_02650, PNEG_02332, PNEG_00870, PNEG_00597, PNEG_00674, PNEG_00523, PNEG_00164, PNEG_02701, PNEG_02344, PNEG_01967, PNEG_01145, PNEG_01225, PNEG_00404
Histone lysine methylation, and Structural constituent of chromatin: PNEG_03287, PNEG_03305, PNEG_02182, PNEG_02212, PNEG_03286, PNEG_02571, PNEG_02590, PNEG_02364, PNEG_01170, PNEG_00686, PNEG_00110, PNEG_02650, PNEG_02332, PNEG_00870, PNEG_00597, PNEG_00674, PNEG_00523, PNEG_00164, PNEG_02344, PNEG_01225, PNEG_00404
Structural constituent of chromatin, and AWS domain: PNEG_03287, PNEG_03305, PNEG_02212, PNEG_03286, PNEG_02571, PNEG_02590, PNEG_01170, PNEG_00686, PNEG_00110, PNEG_02332, PNEG_00597, PNEG_00674, PNEG_00523, PNEG_02344, PNEG_00404
Structural constituent of chromatin, and JmjN domain: PNEG_03287, PNEG_03305, PNEG_02212, PNEG_03286, PNEG_02571, PNEG_02590, PNEG_01170, PNEG_00674, PNEG_00523, PNEG_02344
Histone H2A/H2B/H3: PNEG_03305, PNEG_03286, PNEG_02571, PNEG_02590, PNEG_01170
AWS domain, and DNA modification: PNEG_00686, PNEG_00110, PNEG_02332, PNEG_00597, PNEG_00404
Set1C/COMPASS complex: PNEG_02182, PNEG_02364, PNEG_02650, PNEG_00870, PNEG_00164, PNEG_01225
Regulation of PTEN gene transcription, and JmjN domain: PNEG_03118, PNEG_03545, PNEG_03544, PNEG_01507, PNEG_01967
Mixed, incl. Regulation of mitotic chromosome condensation, and Oxo-acid-lyase activity: PNEG_02644, PNEG_01895, PNEG_01697, PNEG_01196, PNEG_00737, PNEG_01708
SHREC2 complex, and Cul4B-RING E3 ubiquitin ligase complex: PNEG_03399, PNEG_02256, PNEG_01941, PNEG_01946, PNEG_02243, PNEG_01867
Mixed, incl. Histone-binding protein RBBP4, N-terminal, and H4 histone acetyltransferase activity: PNEG_02796, PNEG_00957, PNEG_01924, PNEG_01529, PNEG_00442
Histone deacetylation, and Rpd3L-Expanded complex: PNEG_02709, PNEG_02317, PNEG_03003, PNEG_02422, PNEG_01326, PNEG_01363, PNEG_02596, PNEG_02199, PNEG_01979, PNEG_01780, PNEG_00101, PNEG_01544, PNEG_00366, PNEG_00381, PNEG_02378, PNEG_02121, PNEG_01482, PNEG_01563, PNEG_00995, PNEG_00427
Rpd3L-Expanded complex, and Histone deacetylase family: PNEG_02709, PNEG_02596, PNEG_02199, PNEG_01979, PNEG_01780, PNEG_00366, PNEG_01563, PNEG_00427
Rpd3L complex: PNEG_03003, PNEG_01326, PNEG_01363, PNEG_00381, PNEG_02121, PNEG_01482, PNEG_00995
INO80-type complex, and Regulation of TP53 Activity through Acetylation: PNEG_04290, PNEG_03278, PNEG_02653, PNEG_02671, PNEG_02065, PNEG_01736, PNEG_03078, PNEG_02667, PNEG_02787, PNEG_02423, PNEG_02464, PNEG_02511, PNEG_02575, PNEG_02409, PNEG_01730, PNEG_00167, PNEG_01574, PNEG_01244, PNEG_01324, PNEG_00269, PNEG_00193, PNEG_03052, PNEG_02387, PNEG_01146, PNEG_00628, PNEG_00009, PNEG_03347, PNEG_03051, PNEG_02872, PNEG_02802, PNEG_02178, PNEG_01886, PNEG_02005, PNEG_01669, PNEG_01769, PNEG_01303, PNEG_01055, PNEG_00535
H4 histone acetyltransferase complex, and Swr1 complex: PNEG_04290, PNEG_03278, PNEG_02671, PNEG_01736, PNEG_02667, PNEG_02787, PNEG_02423, PNEG_02464, PNEG_02575, PNEG_00167, PNEG_01574, PNEG_01244, PNEG_03052, PNEG_02387, PNEG_00628, PNEG_02872, PNEG_02178, PNEG_01669, PNEG_01769, PNEG_00535
H4 histone acetyltransferase complex: PNEG_02671, PNEG_01736, PNEG_02667, PNEG_02423, PNEG_03052, PNEG_02872
Swr1 complex: PNEG_02787, PNEG_02464, PNEG_02575, PNEG_01669, PNEG_01769, PNEG_00535
Ino80 complex, and Mitotic division septum assembly: PNEG_02653, PNEG_02065, PNEG_03078, PNEG_02511, PNEG_02409, PNEG_01730, PNEG_01324, PNEG_00269, PNEG_01146, PNEG_03347, PNEG_03051, PNEG_02802, PNEG_01886, PNEG_02005, PNEG_01303, PNEG_01055
Mixed, incl. Calcium-mediated signaling, and Myosin complex: PNEG_04275, PNEG_03494, PNEG_03588, PNEG_02874, PNEG_02782, PNEG_02341, PNEG_03595, PNEG_00708, PNEG_00393, SHE3, PNEG_00074, PNEG_00707
Ino80 complex: PNEG_02653, PNEG_02065, PNEG_03078, PNEG_02511, PNEG_02409, PNEG_01324, PNEG_00269, PNEG_03347, PNEG_02802, PNEG_02005
Ino80 complex: PNEG_03078, PNEG_02511, PNEG_02409, PNEG_01324, PNEG_02005
Mixed, incl. Calcium-mediated signaling, and Myosin I complex: PNEG_03494, PNEG_03588, PNEG_02874, PNEG_02782, PNEG_02341, PNEG_03595, PNEG_00393
RSC-type complex, and SWI/SNF complex: PNEG_04003, PNEG_03546, PNEG_02871, PNEG_03153, PNEG_03162, PNEG_01343, PNEG_02195, PNEG_01775, PNEG_01047, PNEG_00398, PNEG_03408, PNEG_02974, PNEG_02403, PNEG_01006, PNEG_02125, PNEG_01109, PNEG_00458
RSC-type complex: PNEG_03546, PNEG_02871, PNEG_03162, PNEG_01343, PNEG_02195, PNEG_01775, PNEG_00398, PNEG_03408, PNEG_02974, PNEG_01006, PNEG_01109
